RNA processing > RNA surveillance > exosome complex > associated co-factor activities > SUPERKILLER (SKI) regulation complex > component SKI3
Trochodendron aralioides, MapMan bin assignment (PLAZA 5.0)

Identifier: 16.4.1.2.6.2
Parent bin: RNA processing > RNA surveillance > exosome complex > associated co-factor activities > SUPERKILLER (SKI) regulation complex

Genes assigned to this bin (1):
- TAR376G0648
